# Motor proteins - Yamadazyma tenuis
KEGG pathway cten04814
Organism: Yamadazyma tenuis (Eukaryotes > Fungi > Ascomycetes > Pichiomycetes)
Derived from the reference map by orthology, which does not show that the pathway is active here.
Class: Cellular Processes > Cell motility

Genes:
TUB1 (18248664): tubulin alpha [K07374]
ACT1 (18250771): actin, other eukaryote [K10355]
CAP2 (18247801): F-actin-capping protein subunit beta [K10365]
TUB4 (18247002): tubulin gamma [K10389]
PSN45_001240 (18249973): dynein cytoplasmic 1 intermediate chain [K10415]
DYN2 (18250641): dynein light chain LC8-type [K10418]
ARP1 (18245701): centractin [K16575]
TPM2 (90982013): tropomyosin, fungi type [K17945]
